A KEGG organism pathway
Organism: Couchioplanes caeruleus (Prokaryotes > Bacteria > Actinomycetota > Couchioplanes)
The steps and any description are KEGG's general ones. This genome's genes are matched to them by orthology.

## Reaction sequence 1
(1) Acetyl-CoA + Oxaloacetate <=> Citrate. Citrate + CoA <=> Acetyl-CoA + H2O + Oxaloacetate (R00351, EC 2.3.3.1). Catalysed by citrate synthase: COUCH_35865, COUCH_37380, COUCH_16955, COUCH_16960, COUCH_17970.
(2) Citrate <=> Isocitrate. Citrate <=> cis-Aconitate + H2O (R01325, EC 4.2.1.3). Catalysed by aconitate hydratase: COUCH_28815. Then: Isocitrate <=> cis-Aconitate + H2O (R01900, EC 4.2.1.3). Catalysed by aconitate hydratase: COUCH_28815. Alternatively: Citrate <=> Isocitrate (R01324, EC 4.2.1.3). Catalysed by aconitate hydratase: COUCH_28815.
(3) Isocitrate => 2-Oxoglutarate. Isocitrate + NADP+ <=> Oxalosuccinate + NADPH + H+ (R01899, EC 1.1.1.42). Catalysed by isocitrate dehydrogenase: COUCH_34630. Then: Oxalosuccinate <=> 2-Oxoglutarate + CO2 (R00268, EC 1.1.1.42). Catalysed by isocitrate dehydrogenase: COUCH_34630. Alternatively: Isocitrate + NADP+ <=> 2-Oxoglutarate + CO2 + NADPH + H+ (R00267, EC 1.1.1.42). Catalysed by isocitrate dehydrogenase: COUCH_34630.
(4) 2-Oxoglutarate + Enzyme N6-(lipoyl)lysine => [Dihydrolipoyllysine-residue succinyltransferase] S-succinyldihydrolipoyllysine. 2-Oxoglutarate + Thiamin diphosphate <=> 3-Carboxy-1-hydroxypropyl-ThPP + CO2 (R00621, EC 1.2.4.2). Catalysed by multifunctional 2-oxoglutarate metabolism enzyme: COUCH_06620. Then: 3-Carboxy-1-hydroxypropyl-ThPP + Enzyme N6-(lipoyl)lysine <=> [Dihydrolipoyllysine-residue succinyltransferase] S-succinyldihydrolipoyllysine + Thiamin diphosphate (R03316, EC 1.2.4.2). Catalysed by multifunctional 2-oxoglutarate metabolism enzyme: COUCH_06620. Alternatively: 2-Oxoglutarate + Enzyme N6-(lipoyl)lysine <=> [Dihydrolipoyllysine-residue succinyltransferase] S-succinyldihydrolipoyllysine + CO2 (R01700, EC 1.2.4.2). Catalysed by multifunctional 2-oxoglutarate metabolism enzyme: COUCH_06620.
(5) [Dihydrolipoyllysine-residue succinyltransferase] S-succinyldihydrolipoyllysine <=> Succinyl-CoA + Enzyme N6-(dihydrolipoyl)lysine. Succinyl-CoA + Enzyme N6-(dihydrolipoyl)lysine <=> CoA + [Dihydrolipoyllysine-residue succinyltransferase] S-succinyldihydrolipoyllysine (R02570, EC 2.3.1.61). Catalysed by multifunctional 2-oxoglutarate metabolism enzyme: COUCH_06620.
(6) Enzyme N6-(dihydrolipoyl)lysine <=> Enzyme N6-(lipoyl)lysine. Enzyme N6-(dihydrolipoyl)lysine + NAD+ <=> Enzyme N6-(lipoyl)lysine + NADH + H+ (R07618, EC 1.8.1.4). Catalysed by dihydrolipoyl dehydrogenase: lpdA (COUCH_30400), lpdA (COUCH_32875).
  Alternative to steps 4-5: 2-Oxoglutarate <=> Succinyl-CoA. 2 Reduced ferredoxin + Succinyl-CoA + CO2 + 2 H+ <=> 2 Oxidized ferredoxin + 2-Oxoglutarate + CoA (R01197, EC 1.2.7.11, 1.2.7.3). Catalysed by 2-oxoglutarate/2-oxoacid ferredoxin oxidoreductase subunit alpha: COUCH_03865; 2-oxoglutarate/2-oxoacid ferredoxin oxidoreductase subunit beta: COUCH_03860.
(7) Succinyl-CoA <=> Succinate. ATP + Succinate + CoA <=> ADP + Orthophosphate + Succinyl-CoA (R00405, EC 6.2.1.5). Catalysed by succinyl-CoA synthetase alpha subunit: sucD (COUCH_34675); succinyl-CoA synthetase beta subunit: sucC (COUCH_34680).
(8) Succinate <=> Fumarate. Quinone + Succinate <=> Hydroquinone + Fumarate (R02164, EC 1.3.5.1). Catalysed by succinate dehydrogenase flavoprotein subunit: COUCH_05090, COUCH_29905; succinate dehydrogenase iron-sulfur subunit: COUCH_05085, COUCH_29910; succinate dehydrogenase cytochrome b subunit: COUCH_29900.
(9) Fumarate <=> (S)-Malate. (S)-Malate <=> Fumarate + H2O (R01082, EC 4.2.1.2). Catalysed by fumarate hydratase, class I: COUCH_02950; fumarate hydratase, class II: COUCH_02970.
(10) (S)-Malate <=> Oxaloacetate. (S)-Malate + NAD+ <=> Oxaloacetate + NADH + H+ (R00342, EC 1.1.1.37). Catalysed by malate dehydrogenase: mdh (COUCH_34645).

## Reaction sequence 2
(1) Pyruvate + Thiamin diphosphate => 2-(alpha-Hydroxyethyl)thiamine diphosphate. Pyruvate + Thiamin diphosphate <=> 2-(alpha-Hydroxyethyl)thiamine diphosphate + CO2 (R00014, EC 1.2.4.1). Catalysed by pyruvate dehydrogenase E1 component: aceE (COUCH_30835).
(2) 2-(alpha-Hydroxyethyl)thiamine diphosphate + Enzyme N6-(lipoyl)lysine <=> [Dihydrolipoyllysine-residue acetyltransferase] S-acetyldihydrolipoyllysine + Thiamin diphosphate (R03270, EC 1.2.4.1). Catalysed by pyruvate dehydrogenase E1 component: aceE.
(3) [Dihydrolipoyllysine-residue acetyltransferase] S-acetyldihydrolipoyllysine <=> Acetyl-CoA + Enzyme N6-(dihydrolipoyl)lysine. Acetyl-CoA + Enzyme N6-(dihydrolipoyl)lysine <=> CoA + [Dihydrolipoyllysine-residue acetyltransferase] S-acetyldihydrolipoyllysine (R02569, EC 2.3.1.12). Catalysed by pyruvate dehydrogenase E2 component (dihydrolipoyllysine-residue acetyltransferase): sucB (COUCH_30405).
  Alternative to steps 1-3: Pyruvate => Acetyl-CoA. Pyruvate + CoA + NAD+ <=> Acetyl-CoA + CO2 + NADH + H+ (R00209, EC 1.2.1.104). Catalysed by pyruvate dehydrogenase E1 component: aceE; dihydrolipoyl dehydrogenase: lpdA; pyruvate dehydrogenase E2 component (dihydrolipoyllysine-residue acetyltransferase): sucB. Alternatively: 2 Reduced ferredoxin + Acetyl-CoA + CO2 + 2 H+ <=> 2 Oxidized ferredoxin + Pyruvate + CoA (R01196, EC 1.2.7.11). Catalysed by 2-oxoglutarate/2-oxoacid ferredoxin oxidoreductase subunit alpha: COUCH_03865; 2-oxoglutarate/2-oxoacid ferredoxin oxidoreductase subunit beta: COUCH_03860.
(4) Enzyme N6-(dihydrolipoyl)lysine <=> Enzyme N6-(lipoyl)lysine. Reaction R07618 (lpdA), as in step 6 of reaction sequence 1.

## Further reactions
  Oxaloacetate => Phosphoenolpyruvate. GTP + Oxaloacetate <=> GDP + Phosphoenolpyruvate + CO2 (R00431, EC 4.1.1.32). Catalysed by phosphoenolpyruvate carboxykinase (GTP): COUCH_04685.
  Oxaloacetate => Phosphoenolpyruvate. ITP + Oxaloacetate <=> IDP + Phosphoenolpyruvate + CO2 (R00726, EC 4.1.1.32). Catalysed by phosphoenolpyruvate carboxykinase (GTP): COUCH_04685.

## Compounds on the reference map, across all species
Pyruvate; Acetyl-CoA; 2-Oxoglutarate; Oxaloacetate; Succinate; Thiamin diphosphate; Phosphoenolpyruvate; Succinyl-CoA; Fumarate; (S)-Malate; Citrate; Isocitrate; cis-Aconitate; 2-(alpha-Hydroxyethyl)thiamine diphosphate; Oxalosuccinate; 3-Carboxy-1-hydroxypropyl-ThPP; Enzyme N6-(lipoyl)lysine; Enzyme N6-(dihydrolipoyl)lysine; [Dihydrolipoyllysine-residue succinyltransferase] S-succinyldihydrolipoyllysine; [Dihydrolipoyllysine-residue acetyltransferase] S-acetyldihydrolipoyllysine

This pathway is Citrate cycle (TCA cycle) - Couchioplanes caeruleus.
KEGG pathway ccaz00020
Class: Metabolism > Carbohydrate metabolism

The citrate cycle (TCA cycle, Krebs cycle) is an important aerobic pathway for the final steps of the oxidation of carbohydrates and fatty acids. The cycle starts with acetyl-CoA, the activated form of acetate, derived from glycolysis and pyruvate oxidation for carbohydrates and from beta oxidation of fatty acids. The two-carbon acetyl group in acetyl-CoA is transferred to the four-carbon compound of oxaloacetate to form the six-carbon compound of citrate. In a series of reactions two carbons in citrate are oxidized to CO2 and the reaction pathway supplies NADH for use in the oxidative phosphorylation and other metabolic processes. The pathway also supplies important precursor metabolites including 2-oxoglutarate. At the end of the cycle the remaining four-carbon part is transformed back to oxaloacetate. According to the genome sequence data, many organisms seem to lack genes for the full cycle, but contain genes for specific segments.

## Modules complete in this genome
  Citrate cycle, first carbon oxidation, oxaloacetate => 2-oxoglutarate (M00010)
  Citrate cycle, second carbon oxidation, 2-oxoglutarate => oxaloacetate (M00011)
  Gluconeogenesis, oxaloacetate => fructose-6P (M00003)
  Citrate cycle (TCA cycle, Krebs cycle) (M00009)
  Pyruvate oxidation, pyruvate => acetyl-CoA (M00307)

## Related pathways
  Glycolysis / Gluconeogenesis; Ascorbate and aldarate metabolism; Fatty acid biosynthesis; Fatty acid degradation; Oxidative phosphorylation; Arginine biosynthesis; Alanine, aspartate and glutamate metabolism; Valine, leucine and isoleucine degradation; Tyrosine metabolism; D-Amino acid metabolism; Glyoxylate and dicarboxylate metabolism
